Vesicle trafficking > Golgi-ER retrograde trafficking > vesicle tethering > COG tethering complex > component COG3
Phyllostachys edulis, MapMan bin assignment (PLAZA 5.0)

Identifier: 22.2.3.1.3
Parent bin: Vesicle trafficking > Golgi-ER retrograde trafficking > vesicle tethering > COG tethering complex

Genes assigned to this bin (5):
PH02Gene22543 PH02Gene47120 PH02Gene31558 PH02Gene22614 PH02Gene31557
